A KEGG organism pathway
Organism: Hydrogenophilus thermoluteolus (Prokaryotes > Bacteria > other Pseudomonadota > Hydrogenophilus)
Projected from a reference pathway through KEGG orthologs, so not all of it need apply to this organism.

Reactions:
2-Aminomuconate semialdehyde => 2-Aminomuconate. 2-Aminomuconate semialdehyde + NAD+ + H2O <=> 2-Aminomuconate + H+ + NADH (R03889, EC 1.2.1.32). Catalysed by aminomuconate-semialdehyde/2-hydroxymuconate-6-semialdehyde dehydrogenase: HPTL_0058.
3-Hydroxyanthranilate => Cinnavalininate. 2 3-Hydroxyanthranilate + 4 Oxygen <=> Cinnavalininate + 2 Superoxide + 2 Hydrogen peroxide + 2 H+ (R02670, EC 1.11.1.21). Catalysed by catalase-peroxidase: HPTL_0849.
Indolepyruvate => Indole-3-acetaldehyde. Indolepyruvate <=> Indole-3-acetaldehyde + CO2 (R01974, EC 4.1.1.74). Catalysed by indolepyruvate decarboxylase: HPTL_0792.
2-Oxoadipate => Glutaryl-CoA. 2-Oxoadipate + CoA + NAD+ <=> Glutaryl-CoA + CO2 + NADH + H+ (R01933, EC 1.2.1.-). Catalysed by dihydrolipoyl dehydrogenase: HPTL_0586, HPTL_1129, HPTL_1370; 2-oxoglutarate dehydrogenase E2 component (dihydrolipoamide succinyltransferase): sucB (HPTL_0585).
Glutaryl-CoA => Crotonoyl-CoA. Glutaryl-CoA + Electron-transferring flavoprotein <=> Crotonoyl-CoA + Reduced electron-transferring flavoprotein + CO2 (R02488, EC 1.3.8.6). Catalysed by glutaryl-CoA dehydrogenase: HPTL_1853.
Crotonoyl-CoA => (S)-3-Hydroxybutanoyl-CoA. (S)-3-Hydroxybutanoyl-CoA <=> Crotonoyl-CoA + H2O (R03026, EC 4.2.1.17). Catalysed by enoyl-CoA hydratase: HPTL_1333.
Acetoacetyl-CoA => Acetyl-CoA. 2 Acetyl-CoA <=> CoA + Acetoacetyl-CoA (R00238, EC 2.3.1.9). Catalysed by acetyl-CoA C-acetyltransferase: HPTL_0267, HPTL_0484.

This pathway is Tryptophan metabolism - Hydrogenophilus thermoluteolus.
KEGG pathway htl00380
Class: Metabolism > Amino acid metabolism
